Path2Models BMID000000140883: N-Glycan biosynthesis
Organism: Methanopyrus kandleri (strain AV19 / DSM 6324 / JCM 9639 / NBRC 100938)
1 reaction and 1 gene.
The model assigns no subsystems; reactions are grouped by the KEGG pathway of their KEGG reaction, so a group may be only a fragment of its pathway. Arrows are two-way because the pipeline did not curate directions.

reaction | equation | compartment | EC | gene rule | PMID
MNXR59218_i: GDPmannose:dolichyl-phosphate O-beta-D-mannosyltransferase | H(+) + GDP-alpha-D-mannose + Dolichyl phosphate <=> Dolichyl phosphate D-mannose + GDP(2-) | intracellular | 2.4.1.83 | MK_RS04655 [MK0880] | -